Lipoate biosynthesis in Chlamydia trachomatis DUW-3CX

Genome GCF_000008725.1 (Chlamydiota); 2 of 3 orthologous groups present.

- LipA, Lipoate synthase (COG0320; EC 2.8.1.8): CT_558 (NP_220073.1, 311 aa)
  [[Fe-S] cluster scaffold protein carrying a second [4Fe-4S](2+) cluster] + N(6)-octanoyl-L-lysyl-[protein] + 2 oxidized [2Fe-2S]-[ferredoxin] + 2 S-adenosyl-L-methionine + 4 H(+) = [[Fe-S] cluster scaffold protein] + N(6)-[(R)-dihydrolipoyl]-L-lysyl-[protein] + 4 Fe(3+) + 2 hydrogen sulfide + 2 5'-deoxyadenosine + 2 L-methionine + 2 reduced [2Fe-2S]-[ferredoxin]
- LplA, Lipoate-protein ligase A (COG0095; EC 6.3.1.20): CT_285 (NP_219790.1, 239 aa), CT_499 (NP_220014.1, 233 aa)
  L-lysyl-[lipoyl-carrier protein] + (R)-lipoate + ATP = N(6)-[(R)-lipoyl]-L-lysyl-[lipoyl-carrier protein] + AMP + diphosphate + H(+)
Not found in this genome: LipB (COG0321)
